Clusters of the STRING functional association network
Organism: Zunongwangia profunda SM-A87
Each line gives the genes, then the name.

ZPR_RS01955, ZPR_0407, ZPR_RS01960, ZPR_RS22975, ZPR_RS14620, ZPR_RS15785 -> Mixed, incl. Chloroalkane and chloroalkene degradation, and Lipid binding
ZPR_RS01620, ZPR_RS01625, ZPR_RS01630, ZPR_RS12215, ZPR_RS12220, ZPR_RS23420 -> Mixed, incl. ArsC family, and Peptidoglycan turnover
ZPR_RS04670, ZPR_0972, prmA, ZPR_RS04730, ZPR_RS08775, ZPR_RS08780, ZPR_RS08785, ZPR_1852, rlmH, ZPR_RS10040, ZPR_RS10045, ZPR_RS10050, priA, ZPR_RS22550, ZPR_RS12265, ZPR_RS14810, ZPR_3600, ZPR_RS17045, ZPR_RS20895, ZPR_RS21065, ZPR_RS21070, greA -> Mostly uncharacterized, incl. Macromolecule methylation, and YebC-like
prmA, ZPR_RS04730, rlmH, ZPR_RS10040, ZPR_RS10045, ZPR_RS10050, priA, ZPR_RS12265, ZPR_RS14810, ZPR_RS20895, ZPR_RS21065, ZPR_RS21070, greA -> Mostly uncharacterized, incl. YebC-like, and Chaperone binding
rlmH, ZPR_RS10040, ZPR_RS10045, ZPR_RS10050, priA, ZPR_RS20895 -> Mixed, incl. Primosome, and Virulence factor BrkB
ZPR_RS08775, ZPR_RS08780, ZPR_RS08785, ZPR_1852, ZPR_3600, ZPR_RS17045 -> Mixed, incl. RNA methylation, and Metal ion transmembrane transporter activity
ZPR_RS00215, ZPR_RS00220, ZPR_RS00250, ZPR_RS00780, ZPR_RS00970, ZPR_RS00975, ZPR_RS00980, ZPR_RS00985, ZPR_RS02850, xrtF, ZPR_RS03210, ZPR_RS05205, ZPR_RS05215, ZPR_RS05220, ZPR_RS05225, ZPR_RS05230, ZPR_RS05235, ZPR_RS05240, ZPR_RS05245, ZPR_RS22430, ZPR_RS22435, ZPR_RS22440, ZPR_RS05270, ZPR_RS22870, ZPR_RS05280, ZPR_RS05285, ZPR_RS05290, ZPR_RS05295, ZPR_RS05305, ZPR_RS05310, ZPR_RS05315, ZPR_RS05320, ZPR_RS05330, ZPR_RS05340, neuC, ZPR_RS05350, ZPR_RS05355, ZPR_RS05360, ZPR_RS05370, ZPR_RS05375, ZPR_RS05380, ZPR_RS05385, ZPR_RS05390, ZPR_RS05395, ZPR_RS08820, ZPR_RS11045, ZPR_RS14690, ZPR_RS14695, ZPR_RS14700, ZPR_RS17705, ZPR_RS17710, ZPR_RS17715, ZPR_RS17720, ZPR_RS18435, ZPR_RS20330, ZPR_RS21155 -> Mixed, incl. Glycosyltransferase 2-like, and Glycosyl transferases group 1
ZPR_RS00215, ZPR_RS00220, ZPR_RS00250, ZPR_RS00780, ZPR_RS02850, xrtF, ZPR_RS03210, ZPR_RS05205, ZPR_RS05215, ZPR_RS05220, ZPR_RS05225, ZPR_RS05230, ZPR_RS05235, ZPR_RS05240, ZPR_RS05245, ZPR_RS22430, ZPR_RS22435, ZPR_RS22440, ZPR_RS05270, ZPR_RS22870, ZPR_RS05280, ZPR_RS05285, ZPR_RS05290, ZPR_RS05295, ZPR_RS05305, ZPR_RS05310, ZPR_RS05315, ZPR_RS05320, ZPR_RS05330, ZPR_RS05340, neuC, ZPR_RS05350, ZPR_RS05355, ZPR_RS05360, ZPR_RS05370, ZPR_RS05375, ZPR_RS05380, ZPR_RS05385, ZPR_RS05390, ZPR_RS05395, ZPR_RS08820, ZPR_RS11045, ZPR_RS14690, ZPR_RS14695, ZPR_RS14700, ZPR_RS18435, ZPR_RS20330, ZPR_RS21155 -> Mixed, incl. Glycosyltransferase 2-like, and Glycosyl transferases group 1
ZPR_RS00215, ZPR_RS00220, ZPR_RS00250, ZPR_RS00780, ZPR_RS02850, xrtF, ZPR_RS03210, ZPR_RS05205, ZPR_RS05215, ZPR_RS05220, ZPR_RS05225, ZPR_RS05230, ZPR_RS05235, ZPR_RS05240, ZPR_RS05245, ZPR_RS22430, ZPR_RS22435, ZPR_RS22440, ZPR_RS05270, ZPR_RS22870, ZPR_RS05280, ZPR_RS05285, ZPR_RS05290, ZPR_RS05295, ZPR_RS05315, ZPR_RS05320, ZPR_RS05355, ZPR_RS05360, ZPR_RS05370, ZPR_RS05375, ZPR_RS05380, ZPR_RS05385, ZPR_RS05390, ZPR_RS05395, ZPR_RS08820, ZPR_RS11045, ZPR_RS14690, ZPR_RS14695, ZPR_RS14700, ZPR_RS18435, ZPR_RS20330, ZPR_RS21155 -> Mixed, incl. Glycosyltransferase 2-like, and Glycosyl transferases group 1
ZPR_RS00215, ZPR_RS00220, ZPR_RS00250, ZPR_RS00780, ZPR_RS02850, xrtF, ZPR_RS03210, ZPR_RS05205, ZPR_RS05215, ZPR_RS05220, ZPR_RS22870, ZPR_RS05280, ZPR_RS05285, ZPR_RS05290, ZPR_RS05295, ZPR_RS05315, ZPR_RS05320, ZPR_RS05355, ZPR_RS05360, ZPR_RS05370, ZPR_RS05375, ZPR_RS05380, ZPR_RS05385, ZPR_RS05390, ZPR_RS05395, ZPR_RS08820, ZPR_RS11045, ZPR_RS14690, ZPR_RS14695, ZPR_RS14700, ZPR_RS18435, ZPR_RS20330, ZPR_RS21155 -> Mixed, incl. Glycosyl transferases group 1, and Glycosyltransferase 2-like
ZPR_RS00780, ZPR_RS02850, xrtF, ZPR_RS03210, ZPR_RS05205, ZPR_RS05215, ZPR_RS05220, ZPR_RS22870, ZPR_RS05280, ZPR_RS05285, ZPR_RS05290, ZPR_RS05295, ZPR_RS05315, ZPR_RS05320, ZPR_RS05355, ZPR_RS05360, ZPR_RS05370, ZPR_RS05375, ZPR_RS05380, ZPR_RS05385, ZPR_RS05390, ZPR_RS05395, ZPR_RS08820, ZPR_RS11045, ZPR_RS18435, ZPR_RS20330, ZPR_RS21155 -> Mixed, incl. Glycosyl transferases group 1, and Glycosyl transferase family 2
ZPR_RS00780, ZPR_RS02850, xrtF, ZPR_RS03210, ZPR_RS05215, ZPR_RS05220, ZPR_RS05315, ZPR_RS05320, ZPR_RS05355, ZPR_RS05360, ZPR_RS05370, ZPR_RS05375, ZPR_RS05380, ZPR_RS05385, ZPR_RS05390, ZPR_RS05395, ZPR_RS08820, ZPR_RS18435 -> Mixed, incl. Glycosyl transferases group 1, and Glycosyl transferase family 2
ZPR_RS05315, ZPR_RS05320, ZPR_RS05355, ZPR_RS05360, ZPR_RS05370, ZPR_RS05375, ZPR_RS05380, ZPR_RS05385 -> Glycosyl transferases group 1, and Lipid glycosylation
secA, secE, yidC, secF, secG -> Protein-transporting ATPase activity, and Protein carrier chaperone
ZPR_RS00780, ZPR_RS02850, xrtF, ZPR_RS03210, ZPR_RS08820 -> Mixed, incl. Secretion system C-terminal sorting domain, and Peptidase activity
ZPR_RS22870, ZPR_RS05280, ZPR_RS05285, ZPR_RS05290, ZPR_RS05295 -> Mixed, incl. Glycosyl transferases group 1, and Polysaccharide pyruvyl transferase
ZPR_RS05225, ZPR_RS05230, ZPR_RS05235, ZPR_RS05240, ZPR_RS05245 -> Mixed, incl. ABC-2 family transporter protein, and Protein transport across the cell outer membrane
ZPR_RS05305, ZPR_RS05310, ZPR_RS05330, ZPR_RS05340, neuC, ZPR_RS05350 -> Mixed, incl. SAF domain, and DDE transposase sub-family
ZPR_RS00210, ZPR_RS00345, ZPR_RS02580, ZPR_RS02605, fcl, gmd, ZPR_RS02620, ZPR_RS02625, ZPR_RS02630, ZPR_RS02635, ZPR_RS23915, ZPR_RS02645, ZPR_RS02650, ZPR_RS02655, ZPR_RS23635, ZPR_RS23640, ZPR_RS02665, ZPR_RS02670, ZPR_RS02675, ZPR_RS02680, ZPR_RS02685, ZPR_RS02690, ZPR_RS02695, ZPR_RS02700, ZPR_0564, ZPR_RS02705, ZPR_RS02710, ZPR_RS02715, ZPR_RS05130, wecB, glmM, ZPR_RS09640, ZPR_RS09660, rfbB, rfbA, rfbC, rfbD, ZPR_RS10520, ZPR_RS10710, ZPR_RS10715, ZPR_RS10720, ZPR_RS10725, ZPR_RS10730, ZPR_RS22525, ZPR_RS10740, ZPR_RS11015, ZPR_RS12120, ZPR_RS15305, ZPR_RS15445, ZPR_RS17450, glmS, ZPR_RS21775, nagB -> Mixed, incl. O-Antigen nucleotide sugar biosynthesis, and Trimeric LpxA-like superfamily
ZPR_RS00210, ZPR_RS00345, ZPR_RS02580, ZPR_RS02605, fcl, gmd, ZPR_RS02620, ZPR_RS02625, ZPR_RS02630, ZPR_RS02635, ZPR_RS23915, ZPR_RS02645, ZPR_RS02650, ZPR_RS02655, ZPR_RS23635, ZPR_RS23640, ZPR_RS02665, ZPR_RS02670, ZPR_RS02675, ZPR_RS02680, ZPR_RS02685, ZPR_RS02690, ZPR_RS02695, ZPR_RS02700, ZPR_0564, ZPR_RS02705, ZPR_RS02710, ZPR_RS02715, ZPR_RS05130, glmM, ZPR_RS09640, ZPR_RS09660, rfbB, rfbA, rfbC, rfbD, ZPR_RS10520, ZPR_RS10740, ZPR_RS12120, ZPR_RS15445, glmS, nagB -> Mixed, incl. O-Antigen nucleotide sugar biosynthesis, and Trimeric LpxA-like superfamily
fcl, gmd, ZPR_RS02620, ZPR_RS02625, ZPR_RS02630, ZPR_RS02635, ZPR_RS23915, ZPR_RS02645, ZPR_RS02650, ZPR_RS02655, ZPR_RS23635, ZPR_RS23640, ZPR_RS02665, ZPR_RS02670, ZPR_RS02675, ZPR_RS02680, ZPR_RS02685, ZPR_RS02690, ZPR_RS02700, ZPR_0564, ZPR_RS02705, ZPR_RS02710, ZPR_RS02715, ZPR_RS10740 -> Mixed, incl. Glycosyl transferases group 1, and Trimeric LpxA-like superfamily
fcl, gmd, ZPR_RS02620, ZPR_RS02625, ZPR_RS02630, ZPR_RS02635, ZPR_RS23915, ZPR_RS02645, ZPR_RS02650, ZPR_RS02655, ZPR_RS23635, ZPR_RS23640, ZPR_RS02665, ZPR_RS02670, ZPR_RS02675, ZPR_RS02680, ZPR_RS02685, ZPR_RS02690, ZPR_RS02700 -> Mixed, incl. Glycosyl transferases group 1, and Trimeric LpxA-like superfamily
fcl, gmd, ZPR_RS02620, ZPR_RS02625, ZPR_RS02630, ZPR_RS02635, ZPR_RS23915, ZPR_RS02645, ZPR_RS02650, ZPR_RS02655, ZPR_RS23635, ZPR_RS23640, ZPR_RS02665, ZPR_RS02670 -> Mixed, incl. Glycosyl transferases group 1, and NADP+ binding
ZPR_RS02645, ZPR_RS02650, ZPR_RS02655, ZPR_RS23640, ZPR_RS02665, ZPR_RS02670 -> Glycosyl transferases group 1, and Trimeric LpxA-like superfamily
ZPR_RS02675, ZPR_RS02680, ZPR_RS02685, ZPR_RS02690, ZPR_RS02700 -> Mixed, incl. Polysaccharide pyruvyl transferase, and Chlorophyll metabolic process
ZPR_0564, ZPR_RS02705, ZPR_RS02710, ZPR_RS02715, ZPR_RS10740 -> Extracellular polysaccharide metabolic process, and Polysaccharide transport
ZPR_RS00210, ZPR_RS00345, ZPR_RS02580, ZPR_RS02605, ZPR_RS02695, ZPR_RS05130, glmM, ZPR_RS09640, ZPR_RS09660, rfbB, rfbA, rfbC, rfbD, ZPR_RS10520, ZPR_RS12120, ZPR_RS15445, glmS, nagB -> O-Antigen nucleotide sugar biosynthesis, and Amino sugar metabolic process
ZPR_RS00210, ZPR_RS00345, ZPR_RS02605, ZPR_RS02695, ZPR_RS05130, ZPR_RS09640, ZPR_RS09660, rfbB, rfbA, rfbC, rfbD, ZPR_RS12120, ZPR_RS15445 -> Polyketide sugar unit biosynthesis, and Steroid biosynthetic process
ZPR_RS00210, rfbB, rfbA, rfbC, rfbD -> Polyketide sugar unit biosynthesis
lepA, pth, ZPR_RS07115, ychF, prfA, prmC -> Mixed, incl. Ribosome binding, and RNA polymerase sigma-70
ZPR_RS02580, glmM, ZPR_RS10520, glmS, nagB -> Mixed, incl. Nucleotidyl transferase, and N-acetylglucosamine metabolic process
wecB, ZPR_RS10710, ZPR_RS10715, ZPR_RS10720, ZPR_RS10725, ZPR_RS10730, ZPR_RS22525, ZPR_RS11015, ZPR_RS15305, ZPR_RS17450, ZPR_RS21775 -> Mixed, incl. DegT/DnrJ/EryC1/StrS aminotransferase, and O-Antigen nucleotide sugar biosynthesis
wecB, ZPR_RS10715, ZPR_RS10720, ZPR_RS10725, ZPR_RS10730, ZPR_RS22525 -> Mixed, incl. UDP binding domain, and UDP-N-acetylglucosamine 2-epimerase
ZPR_RS00025, ZPR_RS00030, ZPR_RS00035, ZPR_RS00040, ZPR_RS03110, ZPR_RS03115, ZPR_RS03120, ZPR_RS03265, ZPR_RS03725, ZPR_RS04055, ZPR_RS04060, ZPR_RS04095, ZPR_RS05665, ZPR_RS05670, ZPR_RS22875, ZPR_RS05675, ZPR_RS05680, ZPR_RS05685, ZPR_RS05690, ZPR_RS06625, ZPR_RS06635, ZPR_RS06640, ZPR_RS23575, ZPR_RS09695, ZPR_RS09700, ZPR_RS09705, ZPR_RS11110, ZPR_RS11665, ZPR_RS13460, ZPR_RS13470, ZPR_RS13475, ZPR_RS13480, tilS, ZPR_RS13495, ZPR_RS13500, ZPR_RS13880, ZPR_RS13890, ZPR_RS13895, ZPR_RS14480, ZPR_RS15285, ZPR_RS17830, ZPR_RS17835 -> Mixed, incl. Aminopeptidase activity, and Met-zincin
ZPR_RS00025, ZPR_RS00030, ZPR_RS00035, ZPR_RS00040, ZPR_RS03110, ZPR_RS03115, ZPR_RS03120, ZPR_RS03265, ZPR_RS03725, ZPR_RS04055, ZPR_RS04060, ZPR_RS04095, ZPR_RS05665, ZPR_RS05670, ZPR_RS22875, ZPR_RS05675, ZPR_RS05680, ZPR_RS05685, ZPR_RS05690, ZPR_RS06625, ZPR_RS06635, ZPR_RS06640, ZPR_RS23575, ZPR_RS09695, ZPR_RS09700, ZPR_RS09705, ZPR_RS11110, ZPR_RS11665, ZPR_RS13880, ZPR_RS13890, ZPR_RS13895, ZPR_RS14480, ZPR_RS15285, ZPR_RS17830, ZPR_RS17835 -> Mixed, incl. Aminopeptidase activity, and Met-zincin
ZPR_RS00025, ZPR_RS00030, ZPR_RS00035, ZPR_RS00040, ZPR_RS03110, ZPR_RS03115, ZPR_RS03120, ZPR_RS03725, ZPR_RS06625, ZPR_RS06635, ZPR_RS06640, ZPR_RS23575, ZPR_RS09695, ZPR_RS09700, ZPR_RS09705, ZPR_RS14480, ZPR_RS15285, ZPR_RS17830, ZPR_RS17835 -> Mixed, incl. Aminopeptidase, and Ketone catabolic process
ZPR_RS03110, ZPR_RS03115, ZPR_RS03120, ZPR_RS03725, ZPR_RS06625, ZPR_RS09695, ZPR_RS09700, ZPR_RS09705, ZPR_RS14480, ZPR_RS15285, ZPR_RS17830, ZPR_RS17835 -> Mixed, incl. Peptidase family M1 domain, and Peptidase M28 family
ZPR_RS03725, ZPR_RS06625, ZPR_RS14480, ZPR_RS15285, ZPR_RS17830, ZPR_RS17835 -> Peptidase family M1 domain, and Peptidase family M28
ZPR_RS03265, ZPR_RS04055, ZPR_RS04060, ZPR_RS04095, ZPR_RS05665, ZPR_RS05670, ZPR_RS22875, ZPR_RS05675, ZPR_RS05680, ZPR_RS05685, ZPR_RS05690, ZPR_RS11110, ZPR_RS11665, ZPR_RS13880, ZPR_RS13890, ZPR_RS13895 -> Mixed, incl. Met-zincin, and Peptidase M14, carboxypeptidase A
ZPR_RS03265, ZPR_RS04095, ZPR_RS11110, ZPR_RS11665, ZPR_RS13880, ZPR_RS13890, ZPR_RS13895 -> Mixed, incl. Met-zincin, and Peptidase M14, carboxypeptidase A
